Organism: Aquimarina brevivitae. Proteins placed by automatic annotation (unreviewed entries).

Sub-pathway: 3-deoxy-D-manno-octulosonate from D-ribulose 5-phosphate
Step 2 of 3: 3-deoxy-8-phosphooctulonate synthase (EC 2.5.1.55). Genes: EV197_3000 (A0A4Q7NX14)
  D-arabinose 5-phosphate + phosphoenolpyruvate + H2O = 3-deoxy-alpha-D-manno-2-octulosonate-8-phosphate + phosphate [RHEA:14053]

Pathway: 3-deoxy-D-manno-octulosonate biosynthesis (carbohydrate biosynthesis) in Aquimarina brevivitae.
